MapMan bin: Nucleotide metabolism > pyrimidines > catabolism > beta-ureidopropionase (PYD3)
Species: Physcomitrium patens
Database: MapMan bin assignment (MapMan store resource 542)
Identifier: 6.2.4.5
Parent bin: Nucleotide metabolism > pyrimidines > catabolism

Genes assigned to this bin (1):
- pp3c3_36650v3.1
